Poly-(R)-3-hydroxybutanoate biosynthesis in Xanthomonas hortorum pv. vitians

Class: Biopolymer metabolism. Proteins placed by automatic annotation (unreviewed entries).

Other members. Genes: phaC (CFBP498_30390, A0A6V7E2A8), CFBP498_30380 (A0A6V7E2G0)
